Pathway: Starch and sucrose metabolism - Euzebyella marina
KEGG pathway emar00500
Organism: Euzebyella marina (Prokaryotes > Bacteria > Bacteroidota > Euzebyella)
The steps and any description are KEGG's general ones. This genome's genes are matched to them by orthology.
Class: Metabolism > Carbohydrate metabolism

## Glycogen degradation, glycogen => glucose-6P (module M00855, partly present)
1) Starch => D-Glucose 1-phosphate. Starch + Orthophosphate <=> Amylose + D-Glucose 1-phosphate (R02111, EC 2.4.1.1). Catalysed by glycogen phosphorylase: glgP (D1013_07570).
2) D-Glucose 1-phosphate <=> D-Glucose 6-phosphate (R08639, EC 5.4.2.2). Catalysed by phosphoglucomutase: D1013_10610.

## Further reactions
ADP-glucose => Amylose. ADP-glucose + Amylose <=> ADP + Amylose (R02421, EC 2.4.1.21). Catalysed by starch synthase: D1013_17100, D1013_19880.
Amylose <=> Starch (R02110, EC 2.4.1.18). Catalysed by 1,4-alpha-glucan branching enzyme: D1013_09665, glgB (D1013_07060).
beta-D-Glucose 1-phosphate <=> D-Glucose 6-phosphate (R11310, EC 5.4.2.6). Catalysed by beta-phosphoglucomutase: pgmB (D1013_18335).
D-Glucose 6-phosphate <=> D-Fructose 6-phosphate (R00771, EC 5.3.1.9). Catalysed by glucose-6-phosphate isomerase: D1013_20010.
UDP-glucose + D-Glucose 6-phosphate => alpha,alpha'-Trehalose 6-phosphate. UDP-glucose + alpha-D-Glucose 6-phosphate <=> UDP + alpha,alpha'-Trehalose 6-phosphate (R02737, EC 2.4.1.15). Catalysed by trehalose 6-phosphate synthase/phosphatase: D1013_10520.
alpha,alpha'-Trehalose 6-phosphate => alpha,alpha-Trehalose. alpha,alpha'-Trehalose 6-phosphate + H2O <=> alpha,alpha-Trehalose + Orthophosphate (R02778, EC 3.1.3.12). Catalysed by trehalose 6-phosphate synthase/phosphatase: D1013_10520.
Cellobiose => D-Glucose. Cellobiose + H2O <=> 2 D-Glucose (R00306, EC 3.2.1.21). Catalysed by beta-glucosidase: D1013_04630, bglX (D1013_02900); beta-glucosidase: D1013_00485.
Cellodextrin => Cellobiose + D-Glucose. Cellodextrin + (n-2) H2O <=> (n-2) D-Glucose + Cellobiose (R02887, EC 3.2.1.21). Catalysed by beta-glucosidase: D1013_04630, bglX; beta-glucosidase: D1013_00485.
Starch <=> Dextrin + Maltose (R02112, EC 3.2.1.1, 3.2.1.133). Catalysed by alpha-amylase: D1013_10830; cyclomaltodextrinase / maltogenic alpha-amylase / neopullulanase: D1013_10175.
Maltose => D-Glucose. Maltose + H2O <=> 2 D-Glucose (R00028, EC 3.2.1.20). Catalysed by alpha-glucosidase: D1013_07065, D1013_02310.
Maltose => D-Glucose + beta-D-Glucose 1-phosphate. Maltose + Orthophosphate <=> D-Glucose + beta-D-Glucose 1-phosphate (R01555, EC 2.4.1.8). Catalysed by maltose phosphorylase: D1013_18330.
Dextrin => D-Glucose. Dextrin + H2O <=> D-Glucose + Dextrin (R01791, EC 3.2.1.10). Catalysed by oligo-1,6-glucosidase: D1013_08290.
Cyclomaltodextrin => Maltodextrin. Cyclomaltodextrin + H2O <=> Maltodextrin (R03122, EC 3.2.1.54). Catalysed by cyclomaltodextrinase / maltogenic alpha-amylase / neopullulanase: D1013_10175.
Maltodextrin => Maltose. Maltodextrin + H2O <=> Maltose (R11262, EC 3.2.1.1, 3.2.1.133). Catalysed by alpha-amylase: D1013_10830; cyclomaltodextrinase / maltogenic alpha-amylase / neopullulanase: D1013_10175.
Sucrose => D-Glucose + D-Fructose. Sucrose + H2O <=> D-Fructose + D-Glucose (R00801, EC 3.2.1.10, 3.2.1.20). Catalysed by oligo-1,6-glucosidase: D1013_08290; alpha-glucosidase: D1013_07065, D1013_02310.
D-Fructose => D-Fructose 6-phosphate. ATP + D-Fructose <=> ADP + D-Fructose 6-phosphate (R00760, EC 2.7.1.4). Catalysed by fructokinase: D1013_00130.
Sucrose <=> D-Fructose + D-Glucose 1-phosphate. Sucrose + Orthophosphate <=> D-Fructose + D-Glucose 1-phosphate (R00803, EC 2.4.1.7). Catalysed by sucrose phosphorylase: D1013_03875.
Isomaltose => D-Glucose. Isomaltose + H2O <=> alpha-D-Glucose + D-Glucose (R01718, EC 3.2.1.10). Catalysed by oligo-1,6-glucosidase: D1013_08290.
beta-D-Glucoside => D-Glucose. beta-D-Glucoside + H2O <=> D-Glucose + ROH (R03527, EC 3.2.1.21). Catalysed by beta-glucosidase: D1013_04630, bglX; beta-glucosidase: D1013_00485.
